# Base excision repair - Geospiza fortis (medium ground-finch)
KEGG pathway gfr03410
Organism: Geospiza fortis (medium ground-finch) (Eukaryotes > Animals > Birds > Passeriformes)
Derived from the reference map by orthology, which does not show that the pathway is active here.
Class: Genetic Information Processing > Replication and repair

Base excision repair (BER) is the predominant DNA damage repair pathway for the processing of small base lesions, derived from oxidation and alkylation damages. BER is normally defined as DNA repair initiated by lesion-specific DNA glycosylases and completed by either of the two sub-pathways: short-patch BER where only one nucleotide is replaced and long-patch BER where 2-13 nucleotides are replaced. Each sub-pathway of BER relies on the formation of protein complexes that assemble at the site of the DNA lesion and facilitate repair in a coordinated fashion. This process of complex formation appears to provide an increase in specificity and efficiency to the BER pathway, thereby facilitating the maintenance of genome integrity by preventing the accumulation of highly toxic repair intermediates.

Genes:
* NTHL1 (102039544): nth like DNA glycosylase 1 [K10773; EC 3.2.2.-, 4.2.99.18]
* NEIL1 (102034274): nei like DNA glycosylase 1 [K10567; EC 3.2.2.-, 4.2.99.18]
* NEIL2 (102034796): nei like DNA glycosylase 2 [K10568; EC 3.2.2.-, 4.2.99.18]
* NEIL3 (102033031): nei like DNA glycosylase 3 [K10569; EC 3.2.2.-, 4.2.99.18]
* UNG (102045076): uracil DNA glycosylase [K03648; EC 3.2.2.27]
* MUTYH (102038165): mutY DNA glycosylase [K03575; EC 3.2.2.31]
* MPG (102034852): N-methylpurine DNA glycosylase [K03652; EC 3.2.2.21]
* MBD4 (102032461): methyl-CpG binding domain 4, DNA glycosylase [K10801; EC 3.2.2.-]
* TDG (102035597): thymine DNA glycosylase [K20813; EC 3.2.2.29]
* APEX1 (102043442): apurinic/apyrimidinic endodeoxyribonuclease 1 [K10771; EC 3.1.11.2]
* TDP1 (102040820): tyrosyl-DNA phosphodiesterase 1 [K10862; EC 3.1.4.-]
* POLB (102035476): DNA polymerase beta [K02330; EC 2.7.7.7, 4.2.99.-]
* POLL (102040081): DNA polymerase lambda [K03512; EC 2.7.7.7, 4.2.99.-]
* HMGB1 (102043316): high mobility group box 1 [K10802]
* PARP1 (102041130): poly(ADP-ribose) polymerase 1 [K24070; EC 2.4.2.30]
* PARP3 (102033778): poly(ADP-ribose) polymerase family member 3 [K10798; EC 2.4.2.-]
* PARG (102045213): poly(ADP-ribose) glycohydrolase [K07759; EC 3.2.1.143]
* ADPRS (102044362): ADP-ribosylhydrolase like 2 [K11687; EC 3.2.1.143]
* APTX (102042023): aprataxin [K10863; EC 3.6.1.70, 3.6.1.71, 3.6.1.72]
* POLG (102044345): DNA polymerase gamma, catalytic subunit [K02332; EC 2.7.7.7]
* POLG2 (102038123): DNA polymerase gamma 2, accessory subunit [K02333]
* LIG3 (102037223): DNA ligase 3 [K10776; EC 6.5.1.1]
* POLD2 (102040412): DNA polymerase delta 2, accessory subunit [K02328]
* POLD3 (102037857): DNA polymerase delta 3, accessory subunit [K03504]
* POLE (102044866): DNA polymerase epsilon, catalytic subunit [K02324; EC 2.7.7.7]
* POLE2 (102033988): DNA polymerase epsilon 2, accessory subunit [K02325; EC 2.7.7.7]
* POLE3 (102034234): DNA polymerase epsilon 3, accessory subunit [K02326; EC 2.7.7.7]
* PCNA (102042764): proliferating cell nuclear antigen [K04802]
* RFC1 (102038708): replication factor C subunit 1 [K10754]
* RFC4 (102033319): replication factor C subunit 4 [K10755]
* RFC2 (102040686): replication factor C subunit 2 [K10755]
* RFC5 (102042488): replication factor C subunit 5 [K10756]
* RFC3 (102043976): replication factor C subunit 3 [K10756]
* FEN1 (102036209): flap structure-specific endonuclease 1 [K04799; EC 3.1.-.-]
